A KEGG organism pathway
Organism: Myotis brandtii (Brandt's bat) (Eukaryotes > Animals > Mammals > Chiroptera)
Derived from the reference map by orthology, which does not show that the pathway is active here.

Interactions and regulation (reference wiring, genes placed by orthology)
- IL25 activates the complex of IL17RA + IL17RB.
- The complex of IL17RA + IL17RB activates TRADD and the complex of TRAF6 + TRAF3IP2.
- The complex of TRAF6 + TRAF3IP2 indirectly activates NFKB1/RELA and FOS group (FOS, FOSB, JUN, FOSL1).
- FOS group induces expression of IL4, IL5, IL13, CCL17 and 102258156 [CCL11].
- NFKB1/RELA induces expression of IL4, IL5, IL13, CCL17 and 102258156 [CCL11].
- TRAF3IP2 activates IL17A and IL17RA.
- IL17A activates the complex of IL17RA + IL17RC.
- The complex of IL17RA + IL17RC indirectly activates MAPK1/MAPK3 and GSK3B.
- The complex of IL17RA + IL17RC binds TRAF3IP2.
- TRAF3IP2 activates the complex of TRAF5 + TRAF2.
- TRAF3IP2 activates TRAF6 by ubiquitination.
- TRAF6 activates the complex of MAP3K7 + TAB3 + TAB2 and CEBPB.
- TRAF6 indirectly activates MAPK14 group (MAPK14, MAPK12, MAPK11, MAPK13, MAPK8, MAPK9, MAPK10, MAPK1, MAPK3, MAPK6, MAPK7).
- The complex of MAP3K7 + TAB3 + TAB2 activates the complex of IKBKB + CHUK + IKBKG by phosphorylation.
- The complex of IKBKB + CHUK + IKBKG phosphorylates NFKBIA.
- MAPK14 group activates FOS group.
- FOS group induces expression of 102241767 [CXCL1_2_3]/102242280 [CXCL1_2_3]/102242586 [CXCL1_2_3], CXCL6, CXCL8, CXCL10, CCL2, CCL20, IL6, TNF, PTGS2, CSF3, CSF2/106726621 [CSF2], MUC5B, S100A7, S100A8, S100A9, LCN2, MMP1, 102252870 [MMP3]/102254078 [MMP3] and MMP9.
- CEBPB induces expression of 102241767 [CXCL1_2_3]/102242280 [CXCL1_2_3]/102242586 [CXCL1_2_3], CXCL6, CXCL8, CXCL10, CCL2, CCL20, IL6, TNF, PTGS2, CSF3, CSF2/106726621 [CSF2], MUC5B, S100A7, S100A8, S100A9, LCN2, MMP1, 102252870 [MMP3]/102254078 [MMP3] and MMP9.
- The complex of TRAF5 + TRAF2 activates ELAVL1.
- The complex of TRAF5 + TRAF2 inhibits SRSF1 group (SRSF1, 102246927 [SRSF1], 102254155 [SRSF1], 102262240 [SRSF1]).
- GSK3B inhibits CEBPB by phosphorylation.
- MAPK1/MAPK3 inhibits CEBPB by phosphorylation.
- TRAF3 inhibits the complex of IL17RA + IL17RC.
- The complex of TNFAIP3 + ANAPC5 inhibits TRAF6.
- The complex of TNFAIP3 + ANAPC5 binds the complex of IL17RA + IL17RC.
- TBK1 inhibits TRAF3IP2 by phosphorylation.
- NFKB1/RELA induces expression of 102241767 [CXCL1_2_3]/102242280 [CXCL1_2_3]/102242586 [CXCL1_2_3], CXCL6, CXCL8, CXCL10, CCL2, CCL20, IL6, TNF, PTGS2, CSF3, CSF2/106726621 [CSF2], MUC5B, S100A7, S100A8, S100A9, LCN2, MMP1, 102252870 [MMP3]/102254078 [MMP3] and MMP9.
- NFKB1/RELA dissociates from NFKBIA.
- IL17F activates the complex of IL17RA + IL17RC.
- TRAF4 inhibits TRAF3IP2.
- IKBKE activates TRAF3IP2 by phosphorylation.
- USP25 inhibits TRAF6 and the complex of TRAF5 + TRAF2.
- 102242416 [IL17C]/102244593 [IL17C] activates the complex of IL17RA + IL17RE.
- The complex of IL17RA + IL17RE activates the complex of TRAF6 + TRAF3IP2.
- The complex of TRAF6 + TRAF3IP2 indirectly activates NFKB1/RELA and FOS group.
- FOS group induces expression of IL1B and IFNG.
- NFKB1/RELA induces expression of IL1B and IFNG.
- IL17B activates IL17RB.
- IL17RB activates the complex of TRAF6 + TRAF3IP2.
- The complex of TRAF6 + TRAF3IP2 indirectly activates NFKB1/RELA and FOS group.

Genes
- MMP1 (102253167): matrix metallopeptidase 1 [K01388; EC 3.4.24.7]
- 102252870: stromelysin-1 [K01394; EC 3.4.24.17]
- 102254078: stromelysin-1-like [K01394; EC 3.4.24.17]
- MMP9 (102260281): matrix metallopeptidase 9 [K01403; EC 3.4.24.35]
- CASP3 (102258599): caspase 3 [K02187; EC 3.4.22.56]
- NFKB1 (102255251): nuclear factor kappa B subunit 1 [K02580]
- GSK3B (102248758): glycogen synthase kinase 3 beta [K03083; EC 2.7.11.26]
- TNF (102246703): tumor necrosis factor [K03156]
- TRADD (102247104): TNFRSF1A associated via death domain [K03171]
- TRAF2 (102263277): TNF receptor associated factor 2 [K03173; EC 2.3.2.27]
- TRAF3 (102260783): TNF receptor associated factor 3 [K03174]
- TRAF6 (102250946): TNF receptor associated factor 6 [K03175; EC 2.3.2.27]
- ANAPC5 (102251439): anaphase promoting complex subunit 5 [K03352]
- HSP90AB1 (102261247): heat shock protein 90 alpha family class B member 1 [K04079]
- HSP90AA1 (102263971): heat shock protein 90 alpha family class A member 1 [K04079]
- MAPK1 (102245641): mitogen-activated protein kinase 1 [K04371; EC 2.7.11.24]
- MAPK3 (102255250): mitogen-activated protein kinase 3 [K04371; EC 2.7.11.24]
- FOS (102246307): Fos proto-oncogene, AP-1 transcription factor subunit [K04379]
- CASP8 (102246377): caspase 8 [K04398; EC 3.4.22.61]
- TAB2 (102248925): TGF-beta activated kinase 1/MAP3K7 binding protein 2 [K04404]
- MAP3K7 (102254118): mitogen-activated protein kinase kinase kinase 7 [K04427; EC 2.7.11.25]
- MAPK8 (102246292): mitogen-activated protein kinase 8 [K04440; EC 2.7.11.24]
- MAPK9 (102259984): mitogen-activated protein kinase 9 [K04440; EC 2.7.11.24]
- MAPK10 (102263026): mitogen-activated protein kinase 10 [K04440; EC 2.7.11.24]
- MAPK14 (102248097): mitogen-activated protein kinase 14 [K04441; EC 2.7.11.24]
- MAPK12 (102254628): mitogen-activated protein kinase 12 [K04441; EC 2.7.11.24]
- MAPK11 (102254920): mitogen-activated protein kinase 11 [K04441; EC 2.7.11.24]
- MAPK13 (106723559): mitogen-activated protein kinase 13 [K04441; EC 2.7.11.24]
- JUN (102260808): Jun proto-oncogene, AP-1 transcription factor subunit [K04448]
- MAPK7 (102245831): mitogen-activated protein kinase 7 [K04464; EC 2.7.11.24]
- CHUK (102261467): conserved helix-loop-helix ubiquitous kinase [K04467; EC 2.7.11.10]
- FOSL1 (102238750): FOS like 1, AP-1 transcription factor subunit [K04502]
- IL1B (102251576): interleukin 1 beta [K04519]
- IFNG (102254028): interferon gamma [K04687]
- NFKBIA (102256580): NFKB inhibitor alpha [K04734]
- RELA (102263790): RELA proto-oncogene, NF-kB subunit [K04735]
- IL17RA (102260301): interleukin 17 receptor A [K05164]
- IL17RB (102257819): interleukin 17 receptor B [K05165]
- IL17RC (102256002): interleukin 17 receptor C [K05166]
- IL17RE (102256300): interleukin 17 receptor E [K05168]
- IL6 (102243367): interleukin 6 [K05405]
- TBK1 (102241250): TANK binding kinase 1 [K05410; EC 2.7.11.10]
- CSF3 (102248205): colony stimulating factor 3 [K05423]
- CSF2 (102242138): colony stimulating factor 2 [K05427]
- 106726621: granulocyte-macrophage colony-stimulating factor-like [K05427]
- IL5 (102243165): interleukin 5 [K05428]
- IL4 (102243627): interleukin 4 [K05430]
- IL13 (102243347): interleukin 13 [K05435]
- IL17A (102251795): interleukin 17A [K05489]
- IL17B (102252912): interleukin 17B [K05490]
- 102242416: interleukin 17C [K05491]
- 102244593: interleukin 17C [K05491]
- IL17D (102255538): interleukin 17D [K05492]
- IL25 (102250697): interleukin 25 [K05493]
- IL17F (102253183): interleukin 17F [K05494]
- 102241767: C-X-C motif chemokine 1/2/3 [K05505]
- 102242280: C-X-C motif chemokine 1/2/3 [K05505]
- 102242586: C-X-C motif chemokine 1/2/3 [K05505]
- CXCL6 (102246776): C-X-C motif chemokine ligand 6 [K05506]
- MAPK6 (102249806): mitogen-activated protein kinase 6 [K06855; EC 2.7.11.24]
- IKBKB (102261405): inhibitor of nuclear factor kappa B kinase subunit beta [K07209; EC 2.7.11.10]
- IKBKG (102252013): inhibitor of nuclear factor kappa B kinase subunit gamma [K07210]
- IKBKE (102248515): inhibitor of nuclear factor kappa B kinase subunit epsilon [K07211; EC 2.7.11.10]
- FOSB (102254662): FosB proto-oncogene, AP-1 transcription factor subunit [K09029]
- HSP90B1 (102244916): heat shock protein 90 beta family member 1 [K09487]
- TRAF4 (102240047): TNF receptor-associated factor 4 [K09848]
- TRAF5 (102243439): TNF receptor associated factor 5 [K09849]
- CXCL8 (102243203): C-X-C motif chemokine ligand 8 [K10030]
- CEBPB (106726084): CCAAT/enhancer binding protein beta [K10048]
- USP25 (102249607): ubiquitin specific peptidase 25 [K11849; EC 3.4.19.12]
- TNFAIP3 (102258379): TNF alpha induced protein 3 [K11859; EC 3.4.19.12]
- PTGS2 (102259598): prostaglandin-endoperoxide synthase 2 [K11987; EC 1.14.99.1]
- CXCL10 (102242383): C-X-C motif chemokine ligand 10 [K12671]
- TAB3 (102255876): TGF-beta activated kinase 1/MAP3K7 binding protein 3 [K12793]
- SRSF1 (102240944): serine and arginine rich splicing factor 1 [K12890]
- 102246927: serine/arginine-rich splicing factor 1 [K12890]
- 102254155: serine/arginine-rich splicing factor 1-like [K12890]
- 102262240: serine/arginine-rich splicing factor 1 [K12890]
- ELAVL1 (102249146): ELAV like RNA binding protein 1 [K13088]
- MUC5B (102241494): mucin-5B [K13908]
- CCL2 (102258649): C-C motif chemokine 2 [K14624]
- CCL20 (102260179): C-C motif chemokine ligand 20 [K14625]
- 102258156: C-C motif chemokine 11 [K16597]
- CCL17 (102250449): C-C motif chemokine ligand 17 [K21083]
- TRAF3IP2 (102244206): adaptor protein CIKS [K21124]
- S100A7 (102249928): protein S100-A7 [K21126]
- S100A8 (102254587): protein S100-A8 [K21127]
- S100A9 (102255184): protein S100-A9 [K21128]
- LCN2 (102262650): lipocalin 2 [K21129]

This pathway is IL-17 signaling pathway - Myotis brandtii (Brandt's bat).
KEGG pathway myb04657
Class: Organismal Systems > Immune system
